# Pate3
Organism: Rattus norvegicus (translated from human by orthology)
Evidence: text mining, prediction, high-throughput screens or automatic expansion of pathway diagrams; not curated as such by hand
Identifier: H6TJC4

Text-mined or predicted regulation:
1. Transcription factors without a cited paper, each regulates transcription of Pate3: Egr1 [PAZAR, DoRothEA confidence D]